eugenol and isoeugenol biosynthesis

Organism: Rosa multiflora
Source: RmultifloraCyc enzyme list, placed on PMN pathways by enzyme name (computationally predicted pathway/genome database)

Identifier: PWY-5859
Pathway class: Cinnamate Biosynthesis
Linked pathways: coniferyl alcohol -> phenylpropanoid biosynthesis
Evidence in the reference record: computational

Summary (from the reference record of this pathway):
Eugenol and isoeugenol are scent volatiles of the phenylpropene type that plants emit as attractants and in defense. The phenylpropenes have a phenyl ring with a propenyl side chain derived from coumaryl, coniferyl and sinapyl alcohol which precursors of the lignin biosynthetic pathway [PMID 17912370]. Eugenol has been in the forefront of the spice trade since ancient times, the food-preserving and analgesic properties of eugenol-rich clove has led discoveries of new nations and trade routes. The characteristic scent of basil plant is due to the volatile eugenol, produced by the enzyme eugenol synthase [PMID 17912370]. The antimicrobial properties of neutrophils are shown to be inhibited by eugenol [PMID 18215676]. Different plants emit them in combinations of varying amounts which imparts the distinctive aromas of flowers, in Clarkia the flowers emit an equal mixture of eugenol and isogenol giving them strong scents [PMID 18208524] and in Petunia the flowers emit more isoeugenol and small amounts of eugenol having odor similar to freshly cut herbs. The emission of these scent volatiles are diurnal in Petunia, the maximum being at midnight [PMID 17241449].

Reaction steps:
1. coniferyl alcohol + acetyl-CoA => coniferyl acetate + coenzyme A (EC 2.3.1.224; RXN-9244)
   enzyme: coniferyl alcohol acetyltransferase, encoded by RMU_SC0000837.1_G000016, RMU_SC0002308.1_G000018, RMU_SC0002528.1_G000001, RMU_SC0003465.1_G000009, RMU_SC0011136.1_G000001, RMU_CO8381651.1_G000001
2. coniferyl acetate + NADPH => isoeugenol + acetate + NADP+ (EC 1.1.1.319; RXN-9246)
   enzyme: Cb-isoeugenol synthase, encoded by RMU_SC0006803.1_G000047, RMU_SC0011203.1_G000019, RMU_CO8443917.1_G000001
3. coniferyl acetate + NADPH => eugenol + acetate + NADP+ (EC 1.1.1.318; RXN-9245)
   enzyme: Eugenol synthase, encoded by RMU_SC0000546.1_G000080, RMU_CO8031464.1_G000001, RMU_SC0002934.1_G000023, RMU_CO8348953.1_G000001
   enzyme: eugenol synthase, encoded by RMU_SC0001784.1_G000020, RMU_SC0003197.1_G000006, RMU_SC0003197.1_G000008, RMU_CO8171582.1_G000001, RMU_SC0010826.1_G000004, RMU_SC0013354.1_G000016, RMU_SC0013354.1_G000017, RMU_SC0013354.1_G000018, RMU_SC0013587.1_G000001
   follows step 1

Genes (22): RMU_SC0000837.1_G000016, RMU_SC0002308.1_G000018, RMU_SC0002528.1_G000001, RMU_SC0003465.1_G000009, RMU_SC0011136.1_G000001, RMU_CO8381651.1_G000001, RMU_SC0006803.1_G000047, RMU_SC0011203.1_G000019, RMU_CO8443917.1_G000001, RMU_SC0000546.1_G000080, RMU_SC0001784.1_G000020, RMU_CO8031464.1_G000001, RMU_SC0002934.1_G000023, RMU_SC0003197.1_G000006, RMU_SC0003197.1_G000008, RMU_CO8171582.1_G000001, RMU_SC0010826.1_G000004, RMU_CO8348953.1_G000001, RMU_SC0013354.1_G000016, RMU_SC0013354.1_G000017, RMU_SC0013354.1_G000018, RMU_SC0013587.1_G000001
